Urea cycle in Methylobacterium variabile

Class: Nitrogen metabolism. Proteins placed by automatic annotation (unreviewed entries).

Sub-pathway: L-ornithine and urea from L-arginine
Step 1 of 1: arginase (EC 3.5.3.1). Genes: VQ02_25795 (A0A0J6SE13)
  L-arginine + H2O = urea + L-ornithine [RHEA:20569]
